Coenzyme metabolism > NAD/NADP biosynthesis
Gossypium hirsutum, MapMan bin assignment (PLAZA 5.0)

Identifier: 7.9
Parent bin: Coenzyme metabolism
Child terms with annotated genes: Coenzyme metabolism > NAD/NADP biosynthesis > de-novo pathway (6); Coenzyme metabolism > NAD/NADP biosynthesis > Preiss-Handler salvage pathway (11); Coenzyme metabolism > NAD/NADP biosynthesis > nicotinamide/nicotinate mononucleotide adenylyltransferase (2); Coenzyme metabolism > NAD/NADP biosynthesis > NAD synthase (3); Coenzyme metabolism > NAD/NADP biosynthesis > NAD kinase (10); Coenzyme metabolism > NAD/NADP biosynthesis > NAD homeostasis (2)

Coenzyme metabolism > NAD/NADP biosynthesis > de-novo pathway (6):
Gohir.A01G152800, Gohir.A07G056000, Gohir.A07G220600, Gohir.D01G145600, Gohir.D07G060300, Gohir.D07G227300

Coenzyme metabolism > NAD/NADP biosynthesis > Preiss-Handler salvage pathway (11):
- Gohir.A03G165200
- Gohir.A11G193300
- Gohir.A11G207200
- Gohir.A12G016700
- Gohir.A12G072300
- Gohir.D02G188400
- Gohir.D03G035850
- Gohir.D11G200400
- Gohir.D11G216100
- Gohir.D12G017300
- Gohir.D12G070200

Coenzyme metabolism > NAD/NADP biosynthesis > nicotinamide/nicotinate mononucleotide adenylyltransferase (2):
Gohir.A08G025200, Gohir.D08G035700

Coenzyme metabolism > NAD/NADP biosynthesis > NAD synthase (3):
Gohir.A08G111640, Gohir.A08G111660, Gohir.D08G124600

Coenzyme metabolism > NAD/NADP biosynthesis > NAD kinase (10):
- Gohir.A01G047600
- Gohir.A02G110300
- Gohir.A05G069800
- Gohir.A05G237900
- Gohir.A09G113000
- Gohir.D01G038300
- Gohir.D03G069002
- Gohir.D05G072700
- Gohir.D05G239900
- Gohir.D09G109500

Coenzyme metabolism > NAD/NADP biosynthesis > NAD homeostasis (2):
Gohir.A04G069100, Gohir.D04G107400
